Gravitropism under normal or artificial gravity environments

Organism: Cucumis sativus
Source: Plant Reactome R-CSA-9826798; GO: gravitropism (GO:0009630)

Inferred computationally, by protein orthology, from the curated rice pathway; names of forms and residue numbers follow that pathway's proteins.

Parent pathway: Responses to stimuli: abiotic stimuli and stresses
Contains the pathways:
- Regulation of seed germination and coleoptile growth under submergence and normal gravity environment
- Root gravitropism
- Shoot gravitropism: development, growth, and architecture of shoot in response to gravity

Genes (sub-pathways included) (116): CSPIN5, Csa_1G329900, Csa_1G531700, Csa_1G570740, Csa_1G575180, Csa_2G035350, Csa_2G382650, Csa_3G042390, Csa_3G238100, Csa_3G710870, Csa_4G006320, Csa_4G050170, Csa_4G639930, Csa_5G146950, Csa_5G224130, Csa_5G308760, Csa_6G405870, Csa_6G524000, Csa_7G029400, Csa_7G056460, Csa_7G073700, Csa_7G213180, Csa_7G387720, LOC101202776, LOC101202887, LOC101202991, LOC101203032, LOC101203301, LOC101203403, LOC101203488, LOC101203630, LOC101203784, LOC101204004, LOC101204159, LOC101204373, LOC101204468, LOC101204618, LOC101204687, LOC101205969, LOC101206498, LOC101207039, LOC101207252, LOC101207317, LOC101207395, LOC101207539, LOC101207745, LOC101207896, LOC101208134, LOC101208472, LOC101208482, LOC101208605, LOC101208904, LOC101209348, LOC101209451, LOC101209573, LOC101209714, LOC101209772, LOC101209818, LOC101210586, LOC101210924, LOC101211319, LOC101211735, LOC101211855, LOC101212281, LOC101212584, LOC101212689, LOC101212782, LOC101212879, LOC101213104, LOC101213371, LOC101213925, LOC101214485, LOC101214583, LOC101214698, LOC101214913, LOC101215687, LOC101216214, LOC101216556, LOC101216573, LOC101216621, LOC101216826, LOC101216838, LOC101216890, LOC101217355, LOC101217402, LOC101218269, LOC101218282, LOC101218388, LOC101218616, LOC101218773, LOC101218781, LOC101218813, LOC101218883, LOC101219003, LOC101219340, LOC101219528, LOC101219717, LOC101219997, LOC101220046, LOC101220226, LOC101220276, LOC101220749, LOC101220979, LOC101221080, LOC101221553, LOC101221562, LOC101221780, LOC101222154, LOC101222338, LOC101222500, LOC101223059, LOC101223208, LOC105435279, SOD, WRKY2, WRKY32
Oryza sativa Japonica Group genes: CPK13, CPK5, RBOHE, RBOHF